Menaquinone biosynthesis in Actinopolymorpha singaporensis DSM 22024

Genome GCF_900104745.1 (Actinomycetota); 8 of 12 orthologous groups present.

- MenF, Isochorismate synthase (COG1169; EC 5.4.4.2): BLU27_RS10470 (WP_092652800.1, 440 aa)
  chorismate = isochorismate
- MenD, 2-succinyl-5-enolpyruvyl-6-hydroxy-3-cyclohexene-1-carboxylate synthase (COG1165; EC 2.2.1.9): BLU27_RS10445 (WP_092652792.1, 591 aa)
  isochorismate + 2-oxoglutarate + H(+) = 5-enolpyruvoyl-6-hydroxy-2-succinyl-cyclohex-3-ene-1-carboxylate + CO2
- MenH, 2-succinyl-6-hydroxy-2,4-cyclohexadiene-1-carboxylate synthase (COG0596; EC 4.2.99.20): BLU27_RS00220 (WP_092649428.1, 291 aa), BLU27_RS02385 (WP_197681640.1, 274 aa), BLU27_RS02970 (WP_092650337.1, 327 aa), BLU27_RS04600 (WP_092650847.1, 274 aa), BLU27_RS05100 (WP_092651011.1, 249 aa), BLU27_RS05115 (WP_157728244.1, 311 aa), BLU27_RS07110 (WP_092651744.1, 289 aa), BLU27_RS07190 (WP_172804900.1, 234 aa), BLU27_RS07350 (WP_092651810.1, 282 aa), BLU27_RS07655 (WP_157728296.1, 296 aa), BLU27_RS08380 (WP_092652137.1, 289 aa), BLU27_RS09075 (WP_092652353.1, 304 aa), BLU27_RS11925 (WP_157728470.1, 280 aa), BLU27_RS12130 (WP_241827932.1, 275 aa), BLU27_RS13710 (WP_241827955.1, 413 aa), BLU27_RS13950 (WP_197681830.1, 206 aa), BLU27_RS14910 (WP_092654283.1, 297 aa), BLU27_RS15640 (WP_157728560.1, 248 aa), BLU27_RS16740 (WP_092654623.1, 242 aa), BLU27_RS18605 (WP_197681489.1, 261 aa), BLU27_RS22725 (WP_092655695.1, 278 aa), BLU27_RS24795 (WP_092656026.1, 301 aa), BLU27_RS27825 (WP_092656686.1, 296 aa), BLU27_RS29255 (WP_157728724.1, 290 aa)
  5-enolpyruvoyl-6-hydroxy-2-succinyl-cyclohex-3-ene-1-carboxylate = (1R,6R)-6-hydroxy-2-succinyl-cyclohexa-2,4-diene-1-carboxylate + pyruvate
- MenE/FadK, O-succinylbenzoic acid-CoA ligase (COG0318; EC 6.2.1.26): BLU27_RS04770 (WP_241827784.1, 593 aa), BLU27_RS10305 (WP_241827901.1, 581 aa), BLU27_RS10435 (WP_241827903.1, 418 aa), BLU27_RS16235 (WP_241827463.1, 848 aa), BLU27_RS24625 (WP_092656001.1, 431 aa)
  2-succinylbenzoate + ATP + CoA = 2-succinylbenzoyl-CoA + AMP + diphosphate
- MenB, 1,4-dihydroxy-2-naphthoyl-CoA synthase (COG0447; EC 4.1.3.36): BLU27_RS02975 (WP_092657084.1, 325 aa)
  2-succinylbenzoyl-CoA + H(+) = 1,4-dihydroxy-2-naphthoyl-CoA + H2O
- FadM, 1,4-dihydroxy-2-naphthoyl-CoA hydrolase (COG0824; EC 3.1.2.28): BLU27_RS17290 (WP_157728615.1, 140 aa)
  1,4-dihydroxy-2-naphthoyl-CoA + H2O = 1,4-dihydroxy-2-naphthoate + CoA + H(+)
- MenA, 1,4-dihydroxy-2-naphthoate polyprenyltransferase (COG1575; EC 2.5.1.74): BLU27_RS10430 (WP_092652788.1, 290 aa)
  an all-trans-polyprenyl diphosphate + 1,4-dihydroxy-2-naphthoate + H(+) = a 2-demethylmenaquinol + CO2 + diphosphate
- Add, 6-amino-6-deoxyfutalosine deaminase (COG1816; EC 3.5.4.40): BLU27_RS04290 (WP_092650735.1, 356 aa), BLU27_RS13325 (WP_092653752.1, 684 aa), BLU27_RS14095 (WP_092657678.1, 370 aa), BLU27_RS26635 (WP_092656322.1, 335 aa), BLU27_RS26640 (WP_092656323.1, 374 aa)
  6-amino-6-deoxyfutalosine + H2O + H(+) = futalosine + NH4(+)
Not found in this genome: MenC (COG1441), MqnA (COG1427), MtnN (COG0775), MqnD (COG2107)
